L-methionine biosynthesis II (plants) in Chlorella ohadii
Subsystem of Chlorella Ohadii GEM (fayazsoleymani/c_ohadii_GEM), a genome-scale metabolic model of Chlorella ohadii. It holds 3 reactions and 4 genes.
The model file names no subsystems; reactions are grouped by the subsystem or pathway that their identifiers have in BiGG, VMH, KEGG or MetaCyc, so a group may be only a fragment of its pathway.

reaction | equation | compartment | EC | gene rule | PMID
HOMOSERKIN-RXN: homoserine kinase | ATP [chloroplast] + L-homoserine [chloroplast] + 0.000158897 prot_KAI7846055.1 [0] → H+ [chloroplast] + ADP [chloroplast] + O-phospho-L-homoserine [chloroplast] | several | 2.7.1.39 | KAI7840387.1 | -
CYSPH-RXN: cystathionine gamma-synthase | L-cysteine + O-phospho-L-homoserine → L-cystathionine + phosphate | cytoplasm | 2.5.1.160 | KAI7839042.1 or KAI7840160.1 or KAI7841107.1 | -
RXN-15124 | 2-aminoprop-2-enoate → 2-iminopropanoate | cytoplasm | - | - | -

Genes: KAI7840387.1, KAI7839042.1, KAI7840160.1, KAI7841107.1